EMBL GEMs Roseovarius indicus B108: Coenzymes and prosthetic groups
Organism: Roseovarius indicus B108
4 reactions and 3 genes.
The model file names no subsystems; reactions are grouped by the subsystem or pathway that their identifiers have in BiGG, VMH, KEGG or MetaCyc, so a group may be only a fragment of its pathway.

1. 4 amino 5 hydroxymethyl 2 methylpyrimidine synthetase
   5-amino-1-(5-phospho-D-ribosyl)imidazole + H2O => 4-Amino-5-hydroxymethyl-2-methylpyrimidine + Glycolaldehyde + 0.5 O2 + Phosphate  (cytosol)
   Genes: thiC

2. Uroporphyrinogen methyltransferase, EC 2.1.1.107
   2 S-Adenosyl-L-methionine + Uroporphyrinogen III => 2 S-Adenosyl-L-homocysteine + 2 H+ + Dihydrosirohydrochlorin  (cytosol)
   Genes: cobA

3. Sirohydrochlorin dehydrogenase  NAD, EC 1.3.1.76
   Nicotinamide adenine dinucleotide + Dihydrosirohydrochlorin => H+ + Nicotinamide adenine dinucleotide - reduced + Sirohydrochlorin  (cytosol)

4. Sirohydrochlorin ferrochetalase, EC 4.99.1.4
   Fe2+ + Sirohydrochlorin => 2 H+ + Siroheme  (cytosol)
   Genes: RIdsm_RS02475